Organism: Lactuca sativa
Source: MapMan bin assignment (PLAZA 5.0)

Genes assigned to this bin (1):
- Lsat_1_v5_gn_6_17781

MapMan bin: Photosynthesis > photorespiration > glycerate:glycolate transporter
Identifier: 1.3.8
Parent bin: Photosynthesis > photorespiration
